EMBL GEMs Nesterenkonia jeotgali CD08 7, a genome-scale metabolic model of Nesterenkonia jeotgali CD08 7: subsystems with one or two reactions
The model file names no subsystems; reactions are grouped by the subsystem or pathway that their identifiers have in BiGG, VMH, KEGG or MetaCyc, so a group may be only a fragment of its pathway.

Benzoate degradation
- CoA + 3-Oxoadipyl-CoA → Acetyl-CoA + Succinyl-CoA in the cytosol. 3-oxoadipyl-CoA thiolase (EC 2.3.1.174), encoded by WP_058888297.1 or WP_058888326.1.

Urea cycle and metabolism of amino groups
- 4-Aminobutanal + H2O + NADP+ → 4-Aminobutanoate + 2 H+ + NADPH in the cytosol. 4-Aminobutyraldehyde:NAD+ oxidoreductase (EC 1.2.1.3), encoded by WP_058889183.1.

Lipids
- Acetyl-CoA + Dodecanoyl CoA n C120CoA ⇌ 3-Oxotetradecanoyl-CoA + CoA in the cytosol. Acetyl CoA C acyltransferase  dodecanoyl CoA, no gene assigned.
- NAD+ + Dodecanoyl CoA n C120CoA ⇌ H+ + NADH + Trans Dodec 2 enoyl CoA in the cytosol. Acyl CoA dehydrogenase  dodecanoyl CoA, encoded by WP_058887849.1.

Aminosugars metabolism
- N-Acetyl-D-glucosamine 6-phosphate ⇌ N-Acetyl-D-glucosamine 1-phosphate in the cytosol. Phosphoacetylglucosamine mutase (EC 5.4.2.3), encoded by WP_058887507.1.

Propanoate metabolism
- ATP + CoA + Propionate (n-C3:0) → AMP + Propanoyl-CoA + Diphosphate in the cytosol. Acetyl-CoA synthase (propionate) (EC 6.2.1.17), encoded by WP_058887655.1 or WP_058888907.1 or WP_058889622.1.

Coenzymes and prosthetic groups
- 5-amino-1-(5-phospho-D-ribosyl)imidazole + H2O → 4-Amino-5-hydroxymethyl-2-methylpyrimidine + Glycolaldehyde + 0.5 O2 + Phosphate in the cytosol. 4 amino 5 hydroxymethyl 2 methylpyrimidine synthetase, no gene assigned.

IMP Biosynthesis
- 5-amino-1-(5-phospho-D-ribosyl)imidazole + CO2 ⇌ 5-amino-1-(5-phospho-D-ribosyl)imidazole-4-carboxylate + H+ in the cytosol. Phosphoribosylaminoimidazole carboxylase (EC 4.1.1.21), encoded by (WP_058887396.1 and WP_083504537.1) or (WP_058887688.1 and WP_083504537.1).

Purine metabolism
- Allantoin [extracellular space] + H+ [extracellular space] ⇌ Allantoin [cytosol] + H+ [cytosol]. Allantoin transport in via proton symport, encoded by WP_083504976.1.
- ATP + IDP → ADP + ITP in the cytosol. Nucleoside diphosphate kinase  ATPIDP (EC 2.7.4.6), encoded by WP_058889049.1.

Ubiquinone Biosynthesis
- 2-Demethylmenaquinone 8 + S-Adenosyl-L-methionine + H+ → S-Adenosyl-L-homocysteine + Menaquinol 8 in the cytosol. S-adenosylmethione:2-demthylmenaquinone methyltransferase (menaquinone 8), encoded by WP_083504584.1.

ATP-driven transport
- ATP [cytosol] + H2O [cytosol] + L-Arginine [extracellular space] → ADP [cytosol] + L-Arginine [cytosol] + H+ [cytosol] + Phosphate [cytosol]. L-arginine transport via ABC system (EC 3.6.3.21), encoded by WP_058887559.1 and WP_083504577.1 and WP_083504620.1.

Glycine, serine and threonine metabolism
- Betaine aldehyde + H2O + NAD+ → Glycine betaine + 2 H+ + NADH in the cytosol. Betaine-aldehyde dehydrogenase (EC 1.2.1.8), encoded by WP_058887220.1.
- Glycine + H+ + Lipoylprotein → CO2 + S Aminomethyldihydrolipoylprotein in the cytosol. Glycine-cleavage complex (EC 1.4.4.2), encoded by WP_058887439.1.

Starch and sucrose metabolism
- H2O + Cellobiose → 2 D-Glucose in the cytosol. Beta-glucosidase (EC 3.2.1.74), encoded by WP_058887982.1.
- H2O + Maltose → 2 D-Glucose in the cytosol. Alpha glucosidase (EC 3.2.1.20), encoded by WP_058889187.1.

Butanoate metabolism
- NAD+ + R R 2 3 Butanediol ⇌ H+ + NADH + R Acetoin in the cytosol. R R  butanediol dehydrogenase (EC 1.1.1.4), encoded by WP_058888126.1.
- CO2 + H2O ⇌ H+ + Bicarbonate in the cytosol. HCO3 equilibration reaction (EC 4.2.1.1), encoded by WP_058887319.1 (can also be spontaneous).

Cellulose Metabolism
- 2 H2O + Cellulose (n=6 repeating units) → 3 Cellobiose in the cytosol. Celluase, no gene assigned.

Other Amino Acid Metabolism
- Choline + NAD+ → Betaine aldehyde + H+ + NADH in the cytosol. Choline dehydrogenase (EC 1.1.1.1), encoded by WP_058887221.1 or WP_058888821.1.

Alternate Carbon and Nitrogen source, Amines and Polyamines Metabolism
- H2O + Choline sulfate → Choline + H+ + Sulfate in the cytosol. CHOLINE-SULFATASE-RXN (EC 3.1.6.6), encoded by WP_083504761.1.

Pyrimidine metabolism
- CTP + H+ + H2O → Ammonium + UTP in the cytosol. DCTP deaminase (EC 3.5.4.13), encoded by WP_058888107.1.

Folate biosynthesis
- Dihydroneopterin → Glycolaldehyde + 2 Amino 4 hydroxy 6 hydroxymethyl 7 8 dihydropteridine in the cytosol. Dihydroneopterin aldolase, no gene assigned.
- Chorismate + Ammonium → 4-amino-4-deoxychorismate + H2O in the cytosol. PABB (EC 2.6.1.85), encoded by WP_083504699.1.

UTP/CTP de novo Synthesis
- (S)-Dihydroorotate + Menaquinone 6 ⇌ Orotate + Menaquinol 6 in the cytosol. DHORD3 (EC 1.3.3.1), encoded by WP_058889352.1.

Phenylacetyl-CoA pathway
- CoA + 2 H2O + 1,2-Dihydroxy-1,2-dihydrophenylacetyl-CoA → (3S)-3-Hydroxyadipyl-CoA + Acetyl-CoA + H+ + H2 in the cytosol. 1,2-Dihydroxy-1,2-dihydrophenylacetyl-CoA Hydratase/Isomerase/Ketothiolase complex, encoded by WP_058888297.1 and WP_058888308.1 and WP_083504742.1.

Riboflavin metabolism
- GTP + 3 H2O → Formate + 2 H+ + Diphosphate + 2 5 Diamino 6 hydroxy 4 5 phosphoribosylamino pyrimidine in the cytosol. GTP cyclohydrolase II, encoded by WP_083504840.1.
- H+ + H2O + 2 5 Diamino 6 hydroxy 4 5 phosphoribosylamino pyrimidine → 5-Amino-6-(5'-phosphoribosylamino)uracil + Ammonium in the cytosol. Diaminohydroxyphosphoribosylaminopyrimidine deaminase, encoded by WP_058888886.1.

Methane metabolism
- Formate + NAD+ → CO2 + NADH in the cytosol. Formate dehydrogenase (EC 1.2.1.2), encoded by WP_058887625.1 and WP_058887626.1.

One carbon pool by folate
- 5,6,7,8-Tetrahydrofolate + S Aminomethyldihydrolipoylprotein → 5,10-Methylenetetrahydrofolate + Ammonium + Dihydrolipolprotein in the cytosol. Glycine cleavage complex (EC 2.1.2.10), encoded by WP_058887438.1.

Glucan Metabolism
- 3 H2O + Beta-1,3/1,4-glucan (Barley, n=4, Glc beta1->3,4 Glc) → 4 D-Glucose in the cytosol. Glucan hydrolysis by beta-1,4- and beta-1,3 glucosidase, encoded by WP_058887982.1.
- 5 H2O + Beta-1,3/1,4-glucan (Barley, n=6, Glc beta1->3,4 Glc) → 6 D-Glucose in the cytosol. Glucan hydrolysis by beta-1,4- and beta-1,3 glucosidase, encoded by WP_058887982.1.

Glyoxylate and dicarboxylate metabolism
- Glycolate + O2 → Glyoxylate + Hydrogen peroxide in the cytosol. Glycolate oxidase (EC 1.1.3.15), encoded by WP_058888334.1.
- Glyoxylate + H2O + NAD+ → 2 H+ + NADH + Oxalate in the cytosol. Glyoxylate oxidase, encoded by WP_058888309.1 or WP_058889183.1.

Glyoxylate Metabolism
- ATP + (R)-Glycerate → 3-Phospho-D-glycerate + ADP + H+ in the cytosol. Glycerate kinase (EC 2.7.1.31), encoded by WP_058887870.1.

Calvin cycle/Pentose phosphate pathway
- (R)-S-Lactoylglutathione ⇌ Reduced glutathione + Methylglyoxal in the cytosol. Glyoxalase I; Ni-dependent (EC 4.4.1.5), no gene assigned.

Channel-type facilitator
- Potassium [cytosol] + H+ [extracellular space] → H+ [cytosol] + Potassium [extracellular space]. Potassium transport out via proton antiport, encoded by WP_058888109.1 or WP_058888199.1 or WP_083504693.1 or WP_083504694.1.
- Nitrite [cytosol] → Nitrite [extracellular space]. Nitrite transport, extracellular, encoded by WP_058887563.1.

Respiratory chain
- D-Lactate + Menaquinone 6 → Pyruvate + Menaquinol 6 in the cytosol. LDH D1, no gene assigned.

Laminarine Metabolism
- H2O + Laminaribiose → 2 D-Glucose in the cytosol. Laminaribiase, encoded by WP_058887982.1.

Inositol phosphate metabolism
- D-Glucose 6-phosphate → 1D-myo-Inositol 1-phosphate in the cytosol. Myo Inositol 1 phosphate synthase (EC 5.5.1.4), encoded by WP_058887895.1 or WP_083504781.1.

1 2 Propanediol Catabolism
- CoA + NAD+ + Propanal ⇌ H+ + NADH + Propanoyl-CoA in the cytosol. Methylmalonate-semialdehyde dehydrogenase (propanol) (EC 1.2.1.87), encoded by WP_058887652.1.

Inositol Metabolism
- CoA + Malonate semialdehyde + NAD+ → Acetyl-CoA + CO2 + NADH in the cytosol. Methylmalonate-semialdehyde dehydrogenase (malonic semialdehyde) (EC 1.2.1.27), encoded by WP_058887652.1.

Energy Metabolism
- FADH2 + 2 NAD+ + Ferredoxin (reduced form 4:2) ⇌ FAD + 2 NADH + Ferredoxin (oxidized form 4:2) in the cytosol. NAD:FAD oxidoreductase, encoded by WP_058887851.1 and WP_058888141.1.

Nicotinate and nicotinamide metabolism
- H+ + Nicotinate + 5-Phospho-alpha-D-ribose 1-diphosphate → Nicotinate D-ribonucleotide + Diphosphate in the cytosol. NAPRTase (EC 2.4.2.11), encoded by WP_058889454.1.

Other
- H+ + Ammonia ⇌ Ammonium in the cytosol. Ammomnium proton dissociation, spontaneous (no gene).

NAD Metabolism
- H2O + NMN → Phosphate + N Ribosylnicotinamide C11H15N2O5 in the cytosol. Nicotinamide ribonucleotide phosphohydrolase (EC 3.1.3.5), no gene assigned.

Biomass and maintenance functions
- ATP + H2O → ADP + H+ + Phosphate in the cytosol. Nucleoside-triphosphatase (ATP) (EC 3.6.4.9), encoded by WP_058888216.1 or WP_058888701.1 or WP_083505007.1.
- ATP + H2O → ADP + H+ + Phosphate in the cytosol. ATP maintenance requirement (EC 3.6.1.15, 3.6.1.3, 3.6.1.5), spontaneous (no gene).

Photorespiration/Glyoxylate Degredation
- H+ + Oxalate → CO2 + Formate in the cytosol. Oxalate decarboxylase (EC 4.1.1.2), encoded by WP_058889562.1.

Aromatic Acid Breakdown
- Phenylacetic acid [extracellular space] ⇌ Phenylacetic acid [periplasm]. Phenylacetic acid transport via outer membrane porin, encoded by WP_058887927.1.

Gluconeogenesis
- H+ + Pyruvate + Lipoamide → CO2 + S-Acetyldihydrolipoamide in the cytosol. Pyruvate dehydrogenase (lipoamide) (EC 1.2.4.1), encoded by WP_058888255.1 and WP_058888305.1.
- CoA + S-Acetyldihydrolipoamide ⇌ Acetyl-CoA + Dihydrolipoamide in the cytosol. Pyruvate dehydrogenase (dihydrolipoamide) reversible (EC 2.3.1.12), no gene assigned.

Phenylalanine metabolism
- H2 + O2 + Phenylacetyl-CoA → 1,2-Dihydroxy-1,2-dihydrophenylacetyl-CoA in the cytosol. Phenylacetyl-CoA oxygenase/reductase, encoded by WP_058888312.1 and WP_058888313.1 and WP_058888314.1 and WP_058888315.1 and WP_083504741.1.

Respiration
- ATP + Diphosphate → ADP + Inorganic triphosphate in the cytosol. Polyphosphate kinase, encoded by WP_058888550.1.
- ATP + Phosphate → ADP + Diphosphate in the cytosol. Polyphosphate kinase, encoded by WP_058888550.1.

CoA Biosynthesis
- D-4'-Phosphopantothenate + ATP + L-Cysteine → N-((R)-4-Phosphopantothenoyl)-L-cysteine + AMP + H+ + Diphosphate in the cytosol. 4'-Phosphopantothenate:L-cysteine ligase (EC 6.3.2.5), encoded by WP_058889323.1.

Pentose and glucuronate interconversions
- ATP + D-Ribulose → ADP + H+ + D-Ribulose 5-phosphate in the cytosol. RBK Dr (EC 2.7.1.16, 2.7.1.47), encoded by WP_058887865.1.

Fructose and mannose metabolism
- NAD+ + D-Sorbitol → D-Fructose + H+ + NADH in the cytosol. D sorbitol dehydrogenase  D fructose producing (EC 1.1.1.15), encoded by WP_058889159.1.

Secondary transporters
- H+ [extracellular space] + D-Sorbitol [extracellular space] → H+ [cytosol] + D-Sorbitol [cytosol]. D sorbitol transport in via proton symport, no gene assigned.

Cofactor Metabolism
- Isochorismate + Succinic semialdehyde → 2-Succinyl-6-hydroxy-2,4-cyclohexadiene-1-carboxylate + Pyruvate in the cytosol. SHCHCS, encoded by WP_058887581.1.
- Fe2+ + Sirohydrochlorin 2 → 2 H+ + Siroheme in the cytosol. SHCHF2, encoded by WP_083504579.1.

Oxidoreduction of electron transfer metabolites
- H+ + NADPH + Succinyl-CoA ⇌ CoA + NADP+ + Succinic semialdehyde in the cytosol. Succinyl-coA reductase (NADPH) (EC 1.2.1.76), encoded by WP_058888800.1.

SUCC transport
- ATP [cytosol] + H2O [cytosol] + Succinate [extracellular space] → ADP [cytosol] + H+ [cytosol] + Phosphate [cytosol] + Succinate [cytosol]. Succinate transport via ABC system, encoded by WP_083504807.1.

Cofactor and Prosthetic Group Metabolism
- Hydrogen peroxide + Reduced thioredoxin → 2 H2O + Oxidized thioredoxin in the cytosol. Hydrogen peroxide reductase (thioredoxin) (EC 1.11.1.16), encoded by (WP_058887569.1 and WP_058888981.1) or (WP_058887901.1 and WP_058888981.1).

Tryptophan metabolism
- 2-Oxoglutarate + L-Tryptophan ⇌ L-Glutamate + Indolepyruvate in the cytosol. Tryptophan transaminase (EC 2.6.1.27), encoded by WP_058888481.1.

Aminosugar metabolism
- H2O + UDP-N-acetyl-D-glucosamine → N-Acetyl-D-mannosamine + H+ + UDP in the cytosol. UDP-N-acetyl-D-glucosamine 2-epimerase (Hydrolysis) (EC 5.1.3.7), encoded by WP_058889056.1.